AGORA2 Acetivibrio ethanolgignens ACET 33324: Glycine, serine, alanine, and threonine metabolism
Organism: Acetivibrio ethanolgignens ACET 33324
11 reactions and 12 genes.

reaction | equation | compartment | EC | gene rule | PMID
aspartate kinase, irreversible | L-aspartate + ATP → 4-Phospho-L-aspartate + ADP | cytosol | - | ASU35_RS00035 | -
aspartate-semialdehyde dehydrogenase | L-Aspartate 4-semialdehyde + NADP+ + phosphate ⇌ 4-Phospho-L-aspartate + H+ + NADPH | cytosol | 1.2.1.11 | ASU35_RS00055 | -
Glycine Hydroxymethyltransferase, Reversible | L-serine + 5,6,7,8-Tetrahydrofolate ⇌ Glycine + H2O + 5,10-Methylenetetrahydrofolate | cytosol | 2.1.2.1 | ASU35_RS03840 | -
Threonine Aldolase | L-threonine ⇌ Acetaldehyde + Glycine | cytosol | 4.1.2.5 | ASU35_RS12030 | -
homoserine dehydrogenase (NADH) | L-homoserine + NAD+ ⇌ L-Aspartate 4-semialdehyde + H+ + NADH | cytosol | 1.1.1.3 | ASU35_RS00045 | -
homoserine dehydrogenase (NADPH) | L-homoserine + NADP+ ⇌ L-Aspartate 4-semialdehyde + H+ + NADPH | cytosol | 1.1.1.3 | ASU35_RS00045 | -
3-Phospho-D-glycerateNAD+ 2-oxidoreductase | 3-Phospho-D-glycerate + NAD+ ⇌ 3-phosphonatooxypyruvate(3-) + H+ + NADH | cytosol | 1.1.1.95 | ASU35_RS17535 or ASU35_RS12340 or ASU35_RS17015 | -
Phosphoserine Transaminase | 3-phosphonatooxypyruvate(3-) + L-glutamate → 2-Oxoglutarate + O-Phospho-L-serine | cytosol | 2.6.1.52 | ASU35_RS17530 | -
sarcosine oxidase | H2O + O2 + Sarcosine → formaldehyde + Glycine + Hydrogen peroxide | cytosol | 1.5.3.1 | ASU35_RS16180 and unknown gene | -
Threonine Synthase | H2O + O-phosphonato-L-homoserine(2-) → phosphate + L-threonine | cytosol | 4.2.3.1 | ASU35_RS12485 | -
L-Threonine Deaminase | L-threonine → 2-Oxobutanoate + Ammonium | cytosol | 4.3.1.19 | ASU35_RS03480 | -